# Biosynthesis of various antibiotics - Pendulispora albinea
KEGG pathway palj00998
Organism: Pendulispora albinea (Prokaryotes > Bacteria > Myxococcota > Pendulispora)
The steps and any description are KEGG's general ones. This genome's genes are matched to them by orthology.
Only part of this genome's gene assignments is listed here.
Class: Metabolism > Biosynthesis of other secondary metabolites

Reactions
  Anthraniloyl-CoA => 2-Methylquinolin-4-ol. Anthraniloyl-CoA + 2 Malonyl-CoA <=> 2-Methylquinolin-4-ol + 3 CO2 + 3 CoA (R12049, EC 2.3.1.-). Catalysed by acyl carrier protein: LZC94_16210.
  O-Phospho-L-serine => N-[(2S)-2-Amino-2-carboxyethyl]-L-glutamate. O-Phospho-L-serine + L-Glutamate <=> N-[(2S)-2-Amino-2-carboxyethyl]-L-glutamate + Orthophosphate (R11705, EC 2.5.1.140). Catalysed by N-(2-amino-2-carboxyethyl)-L-glutamate synthase: sbnA (LZC94_21360).
